Protein sumoylation in Penicillium rubens Wisconsin 54-1255

Class: Protein modification. Proteins placed by automatic annotation (unreviewed entries).

Other members. Genes: Pc12g04730 (B6GY84), Pc12g09300 (B6GZ90), Pc21g20210 (B6HKB5)
